L-kynurenine degradation in Aequorivita ciconiae

Class: Amino-acid degradation. Proteins placed by automatic annotation (unreviewed entries).

Sub-pathway: L-alanine and anthranilate from L-kynurenine
Step 1 of 1: kynureninase (EC 3.7.1.3). Genes: kynU (EI546_00350, A0A451FSB0)
  3-hydroxy-L-kynurenine + H2O = 3-hydroxyanthranilate + L-alanine + H(+) [RHEA:25143]
  L-kynurenine + H2O = anthranilate + L-alanine + H(+) [RHEA:16813]
